L-tryptophan biosynthesis in Cenarchaeum symbiosum A

Class: Amino-acid biosynthesis. Proteins placed by automatic annotation (unreviewed entries).

Sub-pathway: L-tryptophan from chorismate
Step 1 of 5: anthranilate synthase (EC 4.1.3.27). Genes: CENSYa_1280 (A0RX36)
  chorismate + L-glutamine = anthranilate + pyruvate + L-glutamate + H(+) [RHEA:21732]
Step 4 of 5: indole-3-glycerol-phosphate synthase (EC 4.1.1.48). Genes: CENSYa_1277 (A0RX33)
  1-(2-carboxyphenylamino)-1-deoxy-D-ribulose 5-phosphate + H(+) = (1S,2R)-1-C-(indol-3-yl)glycerol 3-phosphate + CO2 + H2O [RHEA:23476]
Step 5 of 5: tryptophan synthase (EC 4.2.1.20). Genes: trpA (CENSYa_1275, A0RX31), trpB (CENSYa_1276, A0RX32)
  (1S,2R)-1-C-(indol-3-yl)glycerol 3-phosphate + L-serine = D-glyceraldehyde 3-phosphate + L-tryptophan + H2O [RHEA:10532]
